AGORA2 Barnesiella intestinihominis ERR2221140: Propanoate metabolism
Organism: Barnesiella intestinihominis ERR2221140
5 reactions and 8 genes.

1. Acetoacetyl Coenzyme A:Acetate Coa-Transferase (AACOAT), EC 6.2.1.16
   Acetoacetate + ATP + CoA -> Acetoacetyl-CoA + AMP + Diphosphate  (cytosol)
   Genes: unknown gene and (ERR2221140.contigs.RAST.CDS.904 or ERR2221140.contigs.RAST.CDS.2496 or ERR2221140.contigs.RAST.CDS.393)

2. Methylmalonyl-CoA mutase (MMM2r), EC 5.4.99.2
   Succinyl-CoA <-> (R)-methylmalonyl-CoA(5-)  (cytosol)
   Genes: ERR2221140.contigs.RAST.CDS.967 or ERR2221140.contigs.RAST.CDS.968

3. methylmalonyl-CoA epimerase (MME), EC 5.1.99.1
   (R)-methylmalonyl-CoA(5-) <-> (S)-methylmalonyl-CoA(5-)  (cytosol)
   Genes: ERR2221140.contigs.RAST.CDS.2003

4. Phosphate acetyltransferase (PTA2), EC 2.3.1.8
   phosphate + Propanoyl-CoA -> CoA + Propanoyl phosphate  (cytosol)
   Genes: ERR2221140.contigs.RAST.CDS.2310

5. Propionate kinase (PPAKr), EC 2.7.2.1
   ADP + Propanoyl phosphate <-> ATP + Propionate  (cytosol)
   Genes: ERR2221140.contigs.RAST.CDS.2311